MapMan bin: Protein biosynthesis > translation elongation > eEF2 mRNA-translocation factor activity > regulatory eEF2 diphthamide-modification > diphthamide biosynthesis chaperone (DPH3)
Species: Durio zibethinus
Database: MapMan bin assignment (PLAZA 5.0)
Identifier: 17.5.2.2.3
Parent bin: Protein biosynthesis > translation elongation > eEF2 mRNA-translocation factor activity > regulatory eEF2 diphthamide-modification

Genes assigned to this bin (5):
- Duzib093G1781
- Duzib128G1643
- Duzib168G1050
- Duzib170G0546
- Duzib248G0815
